Organism: Haloplanus vescus. Proteins placed by automatic annotation (unreviewed entries).

Sub-pathway: L-ornithine and urea from L-arginine
Step 1 of 1: arginase (EC 3.5.3.1). Genes: SAMN04488065_0228 (A0A1H3VSJ9)
  L-arginine + H2O = urea + L-ornithine [RHEA:20569]

Pathway: urea cycle (nitrogen metabolism) in Haloplanus vescus.
